AGORA2 Turicibacter sanguinis ERR1022463: Phenylalanine metabolism
Organism: Turicibacter sanguinis ERR1022463
7 reactions and 7 genes.

1. 3-deoxy-D-arabino-heptulosonate 7-phosphate synthetase, EC 4.1.2.15
   D-Erythrose 4-phosphate + H2O + Phosphoenolpyruvate → 2-Dehydro-3-deoxy-D-arabino-heptonate 7-phosphate + phosphate  (cytosol)
   Genes: unknown gene and ERR1022463.contigs.RAST.CDS.2429 and unknown gene

2. 3-dehydroquinate synthase, EC 4.2.3.4
   2-Dehydro-3-deoxy-D-arabino-heptonate 7-phosphate → 3-Dehydroquinate + phosphate  (cytosol)
   Genes: ERR1022463.contigs.RAST.CDS.1510

3. 3-dehydroquinate dehydratase, irreversible, EC 4.2.1.10
   3-Dehydroquinate → 3-Dehydroshikimate + H2O  (cytosol)
   Genes: ERR1022463.contigs.RAST.CDS.832

4. shikimate dehydrogenase, EC 1.1.1.25
   3-Dehydroshikimate + H+ + NADPH ⇌ NADP+ + Shikimate  (cytosol)
   Genes: ERR1022463.contigs.RAST.CDS.2143

5. shikimate kinase, EC 2.7.1.71
   ATP + Shikimate → ADP + H+ + Shikimate 5-phosphate  (cytosol)
   Genes: ERR1022463.contigs.RAST.CDS.1120

6. 3-phosphoshikimate 1-carboxyvinyltransferase, EC 2.5.1.19
   Phosphoenolpyruvate + Shikimate 5-phosphate ⇌ 5-O-(1-Carboxyvinyl)-3-phosphoshikimate + phosphate  (cytosol)
   Genes: ERR1022463.contigs.RAST.CDS.1509

7. chorismate synthase, EC 4.2.3.5
   5-O-(1-Carboxyvinyl)-3-phosphoshikimate → chorismate + phosphate  (cytosol)
   Genes: ERR1022463.contigs.RAST.CDS.1511

Genes: ERR1022463.contigs.RAST.CDS.1511, ERR1022463.contigs.RAST.CDS.2429, ERR1022463.contigs.RAST.CDS.1510, ERR1022463.contigs.RAST.CDS.832, ERR1022463.contigs.RAST.CDS.1509, ERR1022463.contigs.RAST.CDS.2143, ERR1022463.contigs.RAST.CDS.1120